# secondary metabolism > isoprenoids > mevalonate pathway > mevalonate diphosphate decarboxylase

Organism: Eucalyptus grandis
Source: MapMan bin assignment (MapMan 3, Phytozome 201)

Genes assigned to this bin (2):
- LOC104421719 (diphosphomevalonate decarboxylase MVD2, peroxisomal)
- LOC104454098 (diphosphomevalonate decarboxylase MVD2, peroxisomal)

Identifier: 16.1.2.6
Parent bin: secondary metabolism > isoprenoids > mevalonate pathway
